N(7)-methylguanine-tRNA biosynthesis in Cellulosimicrobium protaetiae

Class: tRNA modification. Proteins placed by automatic annotation (unreviewed entries).

Member: tRNA (guanine(46)-N(7))-methyltransferase (EC 2.1.1.33). Genes: trmB (FIC82_014540, A0A6M5UGM6)
  guanosine(46) in tRNA + S-adenosyl-L-methionine = N(7)-methylguanosine(46) in tRNA + S-adenosyl-L-homocysteine [RHEA:42708]
